Protein translocation > chloroplast > thylakoid membrane SRP insertion system
Asparagus officinalis, MapMan bin assignment (PLAZA 5.0)

Identifier: 23.1.7
Parent bin: Protein translocation > chloroplast
Child terms with annotated genes: Protein translocation > chloroplast > thylakoid membrane SRP insertion system > TIC-to-SRP handover factor (LTD) (1); Protein translocation > chloroplast > thylakoid membrane SRP insertion system > stromal sorting factor (STIC2) (2); Protein translocation > chloroplast > thylakoid membrane SRP insertion system > SRP43-SRP54 transit complex (3); Protein translocation > chloroplast > thylakoid membrane SRP insertion system > membrane insertase (ALB3/ALB4) (2)

Protein translocation > chloroplast > thylakoid membrane SRP insertion system > TIC-to-SRP handover factor (LTD) (1):
evm.TU.AsparagusV1_03.1522.V1.1

Protein translocation > chloroplast > thylakoid membrane SRP insertion system > stromal sorting factor (STIC2) (2):
evm.TU.AsparagusV1_05.3407.V1.1, evm.TU.AsparagusV1_01.19.V1.1

Protein translocation > chloroplast > thylakoid membrane SRP insertion system > SRP43-SRP54 transit complex (3):
evm.TU.AsparagusV1_02.812.V1.1, evm.TU.AsparagusV1_04.2338.V1.1, evm.TU.AsparagusV1_09.63.V1.1

Protein translocation > chloroplast > thylakoid membrane SRP insertion system > membrane insertase (ALB3/ALB4) (2):
evm.TU.AsparagusV1_04.598.V1.1, evm.TU.AsparagusV1_07.230.V1.1
